# Quorum sensing - Nitrospira tepida
KEGG pathway nti02024
Organism: Nitrospira tepida (Prokaryotes > Bacteria > Nitrospirota > Nitrospira)
Genes are placed on KEGG's reference pathway by orthology. The organism may not use every step.
Class: Cellular Processes > Cellular community - prokaryotes

Interactions and regulation (reference wiring, genes placed by orthology):
* Key: -> activation, -| inhibition, => induced expression, =| repressed expression, --- binding, -+- dissociation, ..> indirect effect, -/- lost interaction, ... state change.
* DNFV4_02434 [glrK] -> DNFV4_02436 [glrR] (phosphorylation)

Genes:
* DNFV4_02366: Anthranilate synthase component 1 [K01657; EC 4.1.3.27]
* DNFV4_02367: aminodeoxychorismate synthase subunit 2 [K01658; EC 4.1.3.27]
* DNFV4_03058: 3-deoxy-7-phosphoheptulonate synthase, Tyr-sensitive [K01626; EC 2.5.1.54]
* DNFV4_02634: Phenazine biosynthesis protein [K06998; EC 5.3.3.17]
* DNFV4_02434: putative sensor-like histidine kinase YfhK [K07711; EC 2.7.13.3]
* DNFV4_02436: DNA-binding transcriptional activator GlrR [K07715]
* DNFV4_04524: DNA-binding transcriptional activator KdpE [K07667]
* DNFV4_02142: putative Leu/Ile/Val-binding protein, periplasmic-binding component of ABC transport system [K01999]
* DNFV4_03381: Twin-arginine translocation signal domain-containing protein [K01999]
* DNFV4_00353: Long-chain-fatty-acid--CoA ligase [K01897; EC 6.2.1.3]
* DNFV4_02069: putative Regulatory protein Crp [K10914]
* DNFV4_02073: putative Regulatory protein Crp [K10914]
* DNFV4_02140: Crp/Fnr family transcriptional regulator [K10914]
* DNFV4_03839: Transcriptional regulator [K10914]
* DNFV4_02792: Diaminohydroxyphosphoribosylaminopyrimidine deaminase / 5-amino-6-(5-phosphoribosylamino)uracil reductase [K11752; EC 3.5.4.26, 1.1.1.193]
* DNFV4_02507: RND efflux system, outer membrane factor lipoprotein [K18139]
* DNFV4_00196: Transporter [K18139]
* DNFV4_00565: Membrane protein insertase YidC [K03217]
* DNFV4_01062: OxaI/YidC membrane insertion protein [K03217]
* DNFV4_01647: Protein translocase subunit SecE [K03073]
* DNFV4_01379: Protein-export membrane protein SecG [K03075]
* DNFV4_01679: Sec translocon subunit SecY [K03076]
* DNFV4_03335: Preprotein translocase subunit YajC (TC 3.A.5.1.1) [K03210]
* DNFV4_00926: protein translocation ATPase [K03070; EC 7.4.2.8]
* DNFV4_04077: Signal recognition particle receptor FtsY [K03110]
* DNFV4_03170: signal recognition particle protein component [K03106; EC 3.6.5.4]
* DNFV4_01386: Response regulator transcription factor [K07692]
* DNFV4_00865: Neutral metalloproteinase (modular protein) [K08777; EC 3.4.24.-]
